Organism: Oryza sativa ssp. indica
Source: MapMan bin assignment (PLAZA 5.0)

Gamma-glutamyl:cysteine ligase (2):
OsR498G0714240400.01, OsR498G0509662700.01

Synthetase (3):
OsR498G1221726500.01, OsR498G1120623700.01, OsR498G1221239800.01

MapMan bin: Redox homeostasis > glutathione-based redox regulation > glutathione biosynthesis
Identifier: 10.3.1
Parent bin: Redox homeostasis > glutathione-based redox regulation
Child terms with annotated genes: Redox homeostasis > glutathione-based redox regulation > glutathione biosynthesis > gamma-glutamyl:cysteine ligase (2); Redox homeostasis > glutathione-based redox regulation > glutathione biosynthesis > glutathione synthetase (GS) (3)
